One subsystem of AGORA2 Schwartzia succinivorans DSM 10502, a genome-scale metabolic model of Schwartzia succinivorans DSM 10502, version 2.01: 5 reactions and 5 genes.

1. 8-amino-7-oxononanoate synthase, EC 2.3.1.47
   L-alanine + H+ + Pimeloyl-CoA <=> 8-Amino-7-oxononanoate + CO2 + CoA  (cytosol)
   Genes: BUA83_RS03640

2. adenosylmethionine-8-amino-7-oxononanoate transaminase, EC 2.6.1.62
   8-Amino-7-oxononanoate + S-Adenosyl-L-methionine <=> S-Adenosyl-4-methylthio-2-oxobutanoate + 7,8-Diaminononanoate  (cytosol)
   Genes: BUA83_RS10420

3. dethiobiotin synthase, EC 6.3.3.3
   ATP + CO2 + 7,8-Diaminononanoate => ADP + Dethiobiotin + 3 H+ + phosphate  (cytosol)
   Genes: BUA83_RS10415

4. Biotin synthase, EC 2.8.1.6
   S-Adenosyl-L-methionine + Dethiobiotin + Sulfur => Biotin + 5-Deoxyadenosine + H+ + L-methionine  (cytosol)
   Genes: BUA83_RS12320

5. biotin-carboxyl-carrier-protein:carbon-dioxide ligase (ADP-forming)
   Holocarboxylase (biotin covalent bound to Lys residue of apoC) + ATP + Bicarbonate => ADP + Carboxybiotin-carboxyl-carrier protein + H+ + phosphate  (cytosol)
   Genes: unknown genes and BUA83_RS12085 and unknown gene

Genes: BUA83_RS10420, BUA83_RS03640, BUA83_RS12085, BUA83_RS12320, BUA83_RS10415

Subsystem: Biotin metabolism